# signalling > phosphinositides;lipid metabolism > lipid degradation > lysophospholipases

Organism: Chlamydomonas reinhardtii
Source: MapMan bin assignment (MapMan 3, JGI v5.5)

signalling > phosphinositides;lipid metabolism > lipid degradation > lysophospholipases > phosphoinositide phospholipase C;PS (1):
- CHLRE_09g388750v5 (uncharacterized protein)

Parent bin: signalling > phosphinositides;lipid metabolism > lipid degradation
Child terms with annotated genes: signalling > phosphinositides;lipid metabolism > lipid degradation > lysophospholipases > phosphoinositide phospholipase C;PS (1)
